Pathway: Lysine degradation - Paenibacillus crassostreae
KEGG pathway pcx00310
Organism: Paenibacillus crassostreae (Prokaryotes > Bacteria > Bacilli > Paenibacillus)
Derived from the reference map by orthology, which does not show that the pathway is active here.
Only part of this genome's gene assignments is listed here.
Class: Metabolism > Amino acid metabolism

## Reactions
* L-Lysine <=> D-Lysine (R00460, EC 5.1.1.10). Catalysed by amino-acid racemase: LPB68_20845.
* [Dihydrolipoyllysine-residue succinyltransferase] S-glutaryldihydrolipoyllysine => Glutaryl-CoA. Glutaryl-CoA + Enzyme N6-(dihydrolipoyl)lysine <=> CoA + [Dihydrolipoyllysine-residue succinyltransferase] S-glutaryldihydrolipoyllysine (R02571, EC 2.3.1.61). Catalysed by 2-oxoglutarate dehydrogenase E2 component (dihydrolipoamide succinyltransferase): LPB68_07725.
* Enzyme N6-(dihydrolipoyl)lysine => Enzyme N6-(lipoyl)lysine. Enzyme N6-(dihydrolipoyl)lysine + NAD+ <=> Enzyme N6-(lipoyl)lysine + NADH + H+ (R07618, EC 1.8.1.4). Catalysed by dihydrolipoyl dehydrogenase: LPB68_01975, LPB68_03930.
* 4-Trimethylammoniobutanal => 4-Trimethylammoniobutanoate. 4-Trimethylammoniobutanal + NAD+ + H2O <=> 4-Trimethylammoniobutanoate + NADH + H+ (R03283, EC 1.2.1.3). Catalysed by aldehyde dehydrogenase (NAD+): LPB68_01350.
